CTP biosynthesis via de novo pathway in Acinetobacter apis

Class: Pyrimidine metabolism. Proteins placed by automatic annotation (unreviewed entries).

Sub-pathway: UDP from UMP (UMPK route)
Step 1 of 1: UMP kinase (EC 2.7.4.22). Genes: pyrH (SAMN05444584_0431, A0A217EDB2)
  UMP + ATP = UDP + ADP [RHEA:24400]

Sub-pathway: CTP from UDP
Step 2 of 2: CTP synthase (glutamine hydrolyzing) (EC 6.3.4.2). Genes: pyrG (SAMN05444584_1013, A0A217EF01)
  UTP + L-glutamine + ATP + H2O = CTP + L-glutamate + ADP + phosphate + 2 H(+) [RHEA:26426]
  L-glutamine + H2O = L-glutamate + NH4(+) [RHEA:15889]
  UTP + NH4(+) + ATP = CTP + ADP + phosphate + 2 H(+) [RHEA:16597]
